# Phosphotransferase system (PTS) - Agrobacterium larrymoorei
KEGG pathway alf02060
Organism: Agrobacterium larrymoorei (Prokaryotes > Bacteria > Alphaproteobacteria > Agrobacterium)
Projected from a reference pathway through KEGG orthologs, so not all of it need apply to this organism.
Class: Environmental Information Processing > Membrane transport

Interactions and regulation (reference wiring, genes placed by orthology)
- CFBP5473_01085 [ptsH] activates CFBP5473_01080 [manXa] by phosphorylation.
- CFBP5473_01080 [manXa] is linked to D-Mannose 6-phosphate (relation type not given).
- D-Mannose is linked to CFBP5473_01080 [manXa] (relation type not given).
- Nitrogen is linked to ptsN (relation type not given).

Genes
- CFBP5473_01085: HPr family phosphocarrier protein [K02784]
- CFBP5473_01080: PTS sugar transporter subunit IIA [K02793; EC 2.7.1.191]
- ptsP (CFBP5473_17910): phosphoenolpyruvate--protein phosphotransferase [K08484; EC 2.7.3.9]
- ptsN (CFBP5473_14300): PTS IIA-like nitrogen regulatory protein PtsN [K02806; EC 2.7.1.-]
